Transport in Spirulina subsalsa PCC 9445
Subsystem of EMBL GEMs Spirulina subsalsa PCC 9445, a genome-scale metabolic model of Spirulina subsalsa PCC 9445. It holds 43 reactions and 40 genes.
The model file names no subsystems; reactions are grouped by the subsystem or pathway that their identifiers have in BiGG, VMH, KEGG or MetaCyc, so a group may be only a fragment of its pathway.

- 4-Hydroxy-L-threonine [extracellular space] <=> 4-Hydroxy-L-threonine [periplasm]. 4-hydroxy-L-threonine transport, no gene assigned.
- 4-Aminobenzoate [extracellular space] <=> 4-Aminobenzoate [cytosol]. 4 aminobenzoate extracellular to cytosol, no gene assigned.
- Adenosine [extracellular space] + H+ [extracellular space] => Adenosine [cytosol] + H+ [cytosol]. Adenosine transport in via proton symport, encoded by WP_017306155.1.
- ATP [cytosol] + Calcium [cytosol] + H2O [cytosol] => ADP [cytosol] + H+ [cytosol] + Phosphate [cytosol] + Calcium [extracellular space]. Calcium efflux  via ABC system (EC 3.6.3, 3.6.3.8), encoded by WP_017305484.1.
- ATP [cytosol] + Cadmium [cytosol] + H2O [cytosol] => ADP [cytosol] + H+ [cytosol] + Phosphate [cytosol] + Cadmium [extracellular space]. Cadmium transport out via ABC system (EC 3.6.3.46), encoded by WP_017306900.1.
- Cadmium [cytosol] + H+ [extracellular space] + Potassium [extracellular space] => H+ [cytosol] + Potassium [cytosol] + Cadmium [extracellular space]. Cadminum transport out via antiport, encoded by WP_017306491.1.
- H+ [extracellular space] + L-Citrulline [extracellular space] <=> L-Citrulline [cytosol] + H+ [cytosol]. Citrulline reversible transport via proton symport, no gene assigned.
- Co2+ [cytosol] <=> Co2+ [extracellular space]. Cobalt (Co+2) transport via diffusion (extracellular to cytoplasm), encoded by WP_017304105.1.
- ATP [cytosol] + Cu2+ [cytosol] + H2O [cytosol] => ADP [cytosol] + H+ [cytosol] + Phosphate [cytosol] + Cu2+ [extracellular space]. Copper export via ATPase (EC 3.6.3.4), encoded by WP_017306900.1.
- Cytidine [extracellular space] + H+ [extracellular space] => Cytidine [cytosol] + H+ [cytosol]. Cytidine transport in via proton symport, encoded by WP_017306155.1.
- D-Alanine [extracellular space] + H+ [extracellular space] <=> D-Alanine [cytosol] + H+ [cytosol]. D-alanine transport via proton symport, encoded by WP_017303771.1.
- Dodecanoate (n-C12:0) [periplasm] + H+ [periplasm] => Dodecanoate (n-C12:0) [cytosol] + H+ [cytosol]. Dodecanoate transport via proton symport, no gene assigned.
- H+ [extracellular space] + D-Serine [extracellular space] <=> H+ [cytosol] + D-Serine [cytosol]. D-serine transport via proton symport, encoded by WP_017303771.1.
- ATP [cytosol] + H2O [cytosol] + Fe2+ [extracellular space] => ADP [cytosol] + Fe2+ [cytosol] + H+ [cytosol] + Phosphate [cytosol]. Iron (II) transport via ABC system, encoded by WP_017305936.1.
- Phosphoenolpyruvate [cytosol] + Galactitol [extracellular space] => Galactitol 1-phosphate [cytosol] + Pyruvate [cytosol]. Galactitol transport via PEP:Pyr PTS, no gene assigned.
- ATP [cytosol] + H2O [cytosol] + D-Glucose [extracellular space] => ADP [cytosol] + D-Glucose [cytosol] + H+ [cytosol] + Phosphate [cytosol]. D-glucose transport via ABC system (EC 3.6.3.17), encoded by WP_017303428.1 and WP_017304075.1 and WP_017304076.1.
- Glycine betaine [extracellular space] + H+ [extracellular space] <=> Glycine betaine [cytosol] + H+ [cytosol]. Glycine betaine transport via proton symport, reversible, no gene assigned.
- H+ [periplasm] + Hexadecanoate (n-C16:0) [periplasm] => H+ [cytosol] + Hexadecanoate (n-C16:0) [cytosol]. Hexadecanoate transport via proton symport, encoded by WP_017305630.1.
- H+ [extracellular space] + Myo-Inositol [extracellular space] <=> H+ [cytosol] + Myo-Inositol [cytosol]. Inositol transport in via proton symport, encoded by WP_017304894.1.
- ATP [cytosol] + H2O [cytosol] + Maltose [extracellular space] => ADP [cytosol] + H+ [cytosol] + Maltose [cytosol] + Phosphate [cytosol]. Maltose transport via ABC system (EC 3.6.3.19), encoded by WP_017303428.1 and WP_017304075.1 and WP_017304076.1.
- ATP [cytosol] + H2O [cytosol] + Maltoheptaose [extracellular space] => ADP [cytosol] + H+ [cytosol] + Maltoheptaose [cytosol] + Phosphate [cytosol]. MALTHPabc, encoded by WP_017303428.1 and WP_017304075.1 and WP_017304076.1.
- Magnesium [extracellular space] => Magnesium [cytosol]. Magnesium transport in/out via permease (no H+), encoded by WP_017304105.1.
- 3 H+ [cytosol] + H2O [cytosol] + NADPH [cytosol] + CO2 [periplasm] + Plastoquinone [periplasm] => Bicarbonate [cytosol] + NADP+ [cytosol] + 3 H+ [periplasm] + Plastoquinol [periplasm]. Active co2 transporter facilitator (periplasm), encoded by WP_017303192.1 and WP_017303343.1 and WP_017303746.1 and WP_017303748.1 and WP_017303758.1 and WP_017305036.1 and WP_017305038.1 and WP_017305039.1 and WP_017305788.1 and WP_017305904.1 and WP_017305905.1 and WP_017305906.1 and WP_017305907.1 and WP_017305972.1 and WP_026079842.1 and WP_026080002.1 and WP_033374235.1.
- H+ [periplasm] + Ammonium [periplasm] => H+ [cytosol] + Ammonium [cytosol]. Ammonia ireversible transport (periplasm), encoded by WP_017306531.1 or WP_026079999.1.
- ATP [cytosol] + H2O [cytosol] + Nickel [extracellular space] => ADP [cytosol] + H+ [cytosol] + Nickel [cytosol] + Phosphate [cytosol]. Nickel transport via ABC system (EC 3.6.3.24), no gene assigned.
- H+ [periplasm] + Undecaprenyl diphosphate galactose-rhamnose-mannose-abequose-acetyl [cytosol] => H+ [cytosol] + Undecaprenyl diphosphate galactose-rhamnose-mannose-abequose-acetyl [periplasm]. O-antigen unit (O5) translocase, no gene assigned.
- Undecaprenyl diphosphate galactose-rhamnose-mannose-abequose-acetyl [periplasm] => Undecaprenyl diphosphate galactose-rhamnose-mannose-abequose-acetyl [extracellular space]. O-antigen unit (O5) translocase, no gene assigned.
- H+ [periplasm] + Octadecanoate (n-C18:0) [periplasm] => H+ [cytosol] + Octadecanoate (n-C18:0) [cytosol]. Octadecanoate transport via proton symport, no gene assigned.
- ATP [cytosol] + H2O [cytosol] + Phosphate [extracellular space] => ADP [cytosol] + H+ [cytosol] + 2 Phosphate [cytosol]. Phosphate transport via ABC system (EC 3.6.3.27), encoded by WP_017304037.1.
- H+ [extracellular space] + O-Phospho-L-serine [extracellular space] <=> H+ [cytosol] + O-Phospho-L-serine [cytosol]. O Phospho L serine transport in via proton symport, no gene assigned.
- ATP [cytosol] + H2O [cytosol] + Putrescine [extracellular space] => ADP [cytosol] + H+ [cytosol] + Phosphate [cytosol] + Putrescine [cytosol]. Putrescine transport via ABC system (EC 3.6.3.31), encoded by (WP_017303142.1 and WP_017306054.1 and WP_017306056.1 and WP_017306144.1) or (WP_017303142.1 and WP_017306054.1 and WP_017306056.1 and WP_033374986.1) or (WP_017306053.1 and WP_017306054.1 and WP_017306056.1 and WP_033374986.1).
- ATP [cytosol] + H2O [cytosol] + D-Ribose [extracellular space] => ADP [cytosol] + H+ [cytosol] + Phosphate [cytosol] + D-Ribose [cytosol]. D-ribose transport via ABC system (EC 3.6.3.17), encoded by WP_017303428.1 and WP_017304075.1 and WP_017304076.1.
- H+ [extracellular space] + Sulfate [extracellular space] => H+ [cytosol] + Sulfate [cytosol]. Sulfate transport in via proton symport, encoded by WP_017306730.1.
- ATP [cytosol] + H2O [cytosol] + Spermidine [extracellular space] => ADP [cytosol] + H+ [cytosol] + Phosphate [cytosol] + Spermidine [cytosol]. Spermidine transport via ABC system (EC 3.6.3.31), encoded by (WP_017303142.1 and WP_017306054.1 and WP_017306056.1 and WP_017306144.1) or (WP_017303142.1 and WP_017306054.1 and WP_017306056.1 and WP_033374986.1) or (WP_017306053.1 and WP_017306054.1 and WP_017306056.1 and WP_033374986.1).
- Sulfur [extracellular space] <=> Sulfur [cytosol]. Sulfur diffusion, spontaneous (no gene).
- H+ [extracellular space] + Thymidine [extracellular space] => H+ [cytosol] + Thymidine [cytosol]. Thymidine transport in via proton symport, encoded by WP_017306155.1.
- ATP [cytosol] + H2O [cytosol] + Trehalose [extracellular space] => ADP [cytosol] + H+ [cytosol] + Phosphate [cytosol] + Trehalose [cytosol]. Trehalose  transport via ABC system, encoded by WP_017303428.1 and WP_017304075.1 and WP_017304076.1.
- H+ [periplasm] + Tetradecanoate (n-C14:0) [periplasm] => H+ [cytosol] + Tetradecanoate (n-C14:0) [cytosol]. Tetradecanoate transport via proton symport, no gene assigned.
- H+ [extracellular space] + Uracil [extracellular space] => H+ [cytosol] + Uracil [cytosol]. Uracil transport in via proton symport, encoded by WP_017304824.1.
- H+ [extracellular space] + Urate [extracellular space] <=> H+ [cytosol] + Urate [cytosol]. Urate permease, no gene assigned.
- H+ [extracellular space] + Xanthine [extracellular space] => H+ [cytosol] + Xanthine [cytosol]. Xanthine transport in via proton symport, no gene assigned.
- ATP [cytosol] + H2O [cytosol] + D-Xylose [extracellular space] => ADP [cytosol] + H+ [cytosol] + Phosphate [cytosol] + D-Xylose [cytosol]. D-xylose transport via ABC system, encoded by WP_017303428.1 and WP_017304075.1 and WP_017304076.1.
- Zinc [cytosol] + H+ [extracellular space] + Potassium [extracellular space] => H+ [cytosol] + Potassium [cytosol] + Zinc [extracellular space]. Zinc transport out via antiport, encoded by WP_017306491.1.